Transport, extracellular in Magnetospirillum marisnigri SP 1
Subsystem of EMBL GEMs Magnetospirillum marisnigri SP 1, a genome-scale metabolic model of Magnetospirillum marisnigri SP 1. It holds 26 reactions and 9 genes.
The model file names no subsystems; reactions are grouped by the subsystem or pathway that their identifiers have in BiGG, VMH, KEGG or MetaCyc, so a group may be only a fragment of its pathway.

1. Acetoacetate transport via proton symport
   Acetoacetate [extracellular space] + H+ [extracellular space] <=> Acetoacetate [cytosol] + H+ [cytosol]

2. Acetaldehyde reversible transport
   Acetaldehyde [extracellular space] <=> Acetaldehyde [cytosol]
   Genes: none (spontaneous)

3. Aspartate transport via proton symport (2 H)
   L-Aspartate [extracellular space] + 2 H+ [extracellular space] => L-Aspartate [cytosol] + 2 H+ [cytosol]
   Genes: WP_068490205.1

4. Benzoate transport (diffusion)
   Benzoate [extracellular space] <=> Benzoate [cytosol]
   Genes: none (spontaneous)

5. Choline transport via proton symport
   Choline [extracellular space] + H+ [extracellular space] <=> Choline [cytosol] + H+ [cytosol]

6. CO2 transporter via diffusion
   CO2 [extracellular space] <=> CO2 [cytosol]
   Genes: none (spontaneous)

7. CO transporter via diffusion
   Carbon monoxide [cytosol] <=> Carbon monoxide [extracellular space]

8. Deoxycytidine transport in via proton symport
   Deoxycytidine [extracellular space] + H+ [extracellular space] => Deoxycytidine [cytosol] + H+ [cytosol]
   Genes: WP_068491063.1

9. D lactate transport via proton symport
   H+ [extracellular space] + D-Lactate [extracellular space] <=> H+ [cytosol] + D-Lactate [cytosol]
   Genes: WP_068489266.1

10. Ethanolamine transport via diffusion  extracellular
   Ethanolamine [extracellular space] <=> Ethanolamine [cytosol]

11. Fumarate transport via proton symport (2 H)
   Fumarate [extracellular space] + 2 H+ [extracellular space] => Fumarate [cytosol] + 2 H+ [cytosol]
   Genes: WP_068490205.1

12. D-glucose transport in via proton symport
   D-Glucose [extracellular space] + H+ [extracellular space] => D-Glucose [cytosol] + H+ [cytosol]
   Genes: WP_068490606.1

13. Glycolate transport via proton symport, reversible
   Glycolate [extracellular space] + H+ [extracellular space] <=> Glycolate [cytosol] + H+ [cytosol]
   Genes: WP_068489266.1

14. H2O transport via diffusion
   H2O [extracellular space] <=> H2O [cytosol]
   Genes: none (spontaneous)

15. H2St
   Hydrogen sulfide [extracellular space] <=> Hydrogen sulfide [cytosol]
   Genes: none (spontaneous)

16. Potassium reversible transport  via proton symport
   H+ [extracellular space] + Potassium [extracellular space] => H+ [cytosol] + Potassium [cytosol]
   Genes: WP_068490917.1 or WP_068494081.1 or WP_068494500.1

17. L lactate reversible transport via proton symport
   H+ [extracellular space] + L-Lactate [extracellular space] <=> H+ [cytosol] + L-Lactate [cytosol]
   Genes: WP_068489266.1

18. Malate transport via proton symport (2 H)
   2 H+ [extracellular space] + L-Malate [extracellular space] => 2 H+ [cytosol] + L-Malate [cytosol]
   Genes: WP_068490205.1

19. Sodium proton antiporter  HNA is 11
   Sodium [cytosol] + H+ [extracellular space] => H+ [cytosol] + Sodium [extracellular space]
   Genes: WP_068494037.1

20. Ammonia reversible transport
   Ammonium [extracellular space] <=> Ammonium [cytosol]
   Genes: none (spontaneous)

21. O2 transport  diffusion
   O2 [extracellular space] <=> O2 [cytosol]
   Genes: none (spontaneous)

22. Phosphate reversible transport via symport
   H+ [extracellular space] + Phosphate [extracellular space] <=> H+ [cytosol] + Phosphate [cytosol]
   Genes: WP_068489531.1

23. Succinate transport via proton symport (2 H)
   2 H+ [extracellular space] + Succinate [extracellular space] => 2 H+ [cytosol] + Succinate [cytosol]
   Genes: WP_068490205.1

24. Succinate transport via proton symport
   H+ [extracellular space] + Succinate [extracellular space] <=> H+ [cytosol] + Succinate [cytosol]
   Genes: WP_068490205.1

25. Uracil transport via facilated diffusion
   Uracil [extracellular space] <=> Uracil [cytosol]

26. Uridine transport in via proton symport
   H+ [extracellular space] + Uridine [extracellular space] => H+ [cytosol] + Uridine [cytosol]
   Genes: WP_068491063.1